S-adenosyl-L-methionine biosynthesis in Romboutsia hominis

Class: Amino-acid biosynthesis. Proteins placed by automatic annotation (unreviewed entries).

Sub-pathway: S-adenosyl-L-methionine from L-methionine
Step 1 of 1: methionine adenosyltransferase (EC 2.5.1.6). Genes: metK (FRIFI_0377, A0A2P2BNF5), metK (FRIFI_2680, A0A2P2BV24)
  L-methionine + ATP + H2O = S-adenosyl-L-methionine + phosphate + diphosphate [RHEA:21080]
